Redox homeostasis > thiol-based redox regulation > thioredoxin reductase activities
Ceratophyllum demersum, MapMan bin assignment (PLAZA 5.0)

Identifier: 10.4.1
Parent bin: Redox homeostasis > thiol-based redox regulation
Child terms with annotated genes: Redox homeostasis > thiol-based redox regulation > thioredoxin reductase activities > NADPH-dependent thioredoxin reductase (5); Redox homeostasis > thiol-based redox regulation > thioredoxin reductase activities > ferredoxin-dependent thioredoxin reductase (FTR) complex (5)

Redox homeostasis > thiol-based redox regulation > thioredoxin reductase activities > NADPH-dependent thioredoxin reductase (5):
- CDE09G1433
- CDE10G0449
- CDE10G0736
- CDE08G0149
- CDE06G1500

Redox homeostasis > thiol-based redox regulation > thioredoxin reductase activities > ferredoxin-dependent thioredoxin reductase (FTR) complex (5):
- CDE01G0630
- CDE04G0448
- CDE05G2330
- CDE11G0284
- CDE12G0350
